One subsystem of EMBL GEMs Flavobacterium caeni CGMCC 1 7031, a genome-scale metabolic model of Flavobacterium caeni CGMCC 1 7031: 14 reactions and 12 genes.
The model file names no subsystems; reactions are grouped by the subsystem or pathway that their identifiers have in BiGG, VMH, KEGG or MetaCyc, so a group may be only a fragment of its pathway.

1. 3-deoxy-D-arabino-heptulosonate 7-phosphate synthetase, EC 2.5.1.54
   D-Erythrose 4-phosphate + H2O + Phosphoenolpyruvate -> 2-Dehydro-3-deoxy-D-arabino-heptonate 7-phosphate + Phosphate  (cytosol)
   Genes: WP_091145791.1

2. 3-dehydroquinate synthase, EC 4.2.3.4
   2-Dehydro-3-deoxy-D-arabino-heptonate 7-phosphate -> 3-Dehydroquinate + Phosphate  (cytosol)
   Genes: WP_091140901.1

3. 3-dehydroquinate dehydratase, irreversible, EC 4.2.1.10
   3-Dehydroquinate -> 3-Dehydroshikimate + H2O  (cytosol)
   Genes: WP_091142442.1

4. Shikimate dehydrogenase, EC 1.1.1.282
   3-Dehydroshikimate + H+ + NADPH <-> NADP+ + Shikimate  (cytosol)
   Genes: WP_091140239.1

5. Shikimate kinase, EC 2.7.1.71
   ATP + Shikimate -> ADP + H+ + Shikimate 5-phosphate  (cytosol)
   Genes: WP_091142779.1

6. 3-phosphoshikimate 1-carboxyvinyltransferase, EC 2.5.1.19
   Phosphoenolpyruvate + Shikimate 5-phosphate <-> 5-O-(1-Carboxyvinyl)-3-phosphoshikimate + Phosphate  (cytosol)
   Genes: WP_091145709.1

7. Chorismate synthase, EC 4.2.3.5
   5-O-(1-Carboxyvinyl)-3-phosphoshikimate -> Chorismate + Phosphate  (cytosol)
   Genes: WP_091141059.1

8. Chorismate mutase, EC 5.4.99.5
   Chorismate -> Prephenate  (cytosol)
   Genes: WP_091145674.1 or WP_091145791.1

9. Prephenate dehydrogenase, EC 1.3.1.12
   NAD+ + Prephenate -> 3-(4-Hydroxyphenyl)pyruvate + CO2 + NADH  (cytosol)
   Genes: WP_091145680.1

10. Tyrosine transaminase, EC 2.6.1.1, 2.6.1.5, 2.6.1.57
   2-Oxoglutarate + L-Tyrosine <-> 3-(4-Hydroxyphenyl)pyruvate + L-Glutamate  (cytosol)
   Genes: WP_091143239.1 or WP_091145677.1 or WP_091146708.1

11. Phenylalanine transaminase, EC 2.6.1.9
   2-Oxoglutarate + L-Phenylalanine <-> L-Glutamate + Phenylpyruvate  (cytosol)
   Genes: WP_091143239.1 or WP_091145677.1 or WP_091146708.1

12. Prephenate dehydratase, EC 4.2.1.91
   H+ + Prephenate -> CO2 + H2O + Phenylpyruvate  (cytosol)
   Genes: WP_091145674.1

13. Indole 3 pyruvate decarboxylase, EC 4.1.1.74
   H+ + Indolepyruvate <-> CO2 + Indole 3 acetaldehyde  (cytosol)

14. Indolepyruvate ferredoxin oxidoreductase
   CoA + Indolepyruvate + Ferredoxin (oxidized form 4:2) <-> CO2 + H+ + Ferredoxin (reduced form 4:2) + S-2-(indol-3-yl)acetyl-CoA  (cytosol)

Genes: WP_091145674.1, WP_091145791.1, WP_091141059.1, WP_091140901.1, WP_091142442.1, WP_091143239.1, WP_091145677.1, WP_091146708.1, WP_091145680.1, WP_091145709.1, WP_091140239.1, WP_091142779.1

Subsystem: Tyrosine, Tryptophan, and Phenylalanine Metabolism